Lipid metabolism > phytosterol biosynthesis > phytosterol esterification
Vanilla planifolia, MapMan bin assignment (PLAZA 5.0)

Identifier: 5.5.4
Parent bin: Lipid metabolism > phytosterol biosynthesis
Child terms with annotated genes: Lipid metabolism > phytosterol biosynthesis > phytosterol esterification > phospholipid:sterol acyltransferase (1); Lipid metabolism > phytosterol biosynthesis > phytosterol esterification > acyl-CoA:cholesterol acyltransferase (1)

Lipid metabolism > phytosterol biosynthesis > phytosterol esterification > phospholipid:sterol acyltransferase (1):
- HPP92_012807

Lipid metabolism > phytosterol biosynthesis > phytosterol esterification > acyl-CoA:cholesterol acyltransferase (1):
HPP92_020976
